Novobiocin biosynthesis in Burkholderia multivorans (strain ATCC 17616 / 249)
Subsystem of Path2Models BMID000000142843, a genome-scale metabolic model of Burkholderia multivorans (strain ATCC 17616 / 249). It holds 2 reactions and 7 genes.
The model assigns no subsystems; reactions are grouped by the KEGG pathway of their KEGG reaction, so a group may be only a fragment of its pathway. Arrows are two-way because the pipeline did not curate directions.

1. L-tyrosine:2-oxoglutarate aminotransferase (MNXR32524_i), EC 2.6.1.1, 2.6.1.5, 2.6.1.57, 2.6.1.9
   2-oxoglutarate + L-tyrosine zwitterion <-> 3-(4-hydroxyphenyl)pyruvate + L-glutamate  (intracellular)
   Genes: BMULJ_02750 or BMULJ_02925 or BMULJ_02192 or BMULJ_04238 or MetaCyc_GIYO_4235_MONOMER
   KEGG R00734

2. Prephenate:NAD+ oxidoreductase(decarboxylating) (MNXR4402_i), EC 1.3.1.12, 1.3.1.43, 1.3.1.52
   prephenate + NAD(+) <-> NADH(2-) + CO(2) + 3-(4-hydroxyphenyl)pyruvate  (intracellular)
   Genes: BMULJ_00979 or MetaCyc_GIYO_979_MONOMER
   KEGG R01728